Regulon: Pavir.5KG581700 targets (part 2 of 11)
Species: Panicum virgatum
Database: PlantRegMap

Genes with the motif in their promoter, continued:
Pavir.1NG354000, Pavir.1NG354600, Pavir.1NG355200, Pavir.1NG355900, Pavir.1NG360000, Pavir.1NG361400, Pavir.1NG362500, Pavir.1NG363100, Pavir.1NG364000, Pavir.1NG365100, Pavir.1NG365200, Pavir.1NG365300, Pavir.1NG365400, Pavir.1NG365500, Pavir.1NG366700, Pavir.1NG366900, Pavir.1NG369300, Pavir.1NG370000, Pavir.1NG370700, Pavir.1NG371300, Pavir.1NG371600, Pavir.1NG371700, Pavir.1NG372100, Pavir.1NG372200, Pavir.1NG373400,
Pavir.1NG374300, Pavir.1NG375000, Pavir.1NG375100, Pavir.1NG376600, Pavir.1NG377400, Pavir.1NG377600, Pavir.1NG378900, Pavir.1NG379200, Pavir.1NG379800, Pavir.1NG379900, Pavir.1NG381300, Pavir.1NG382100, Pavir.1NG382200, Pavir.1NG382400, Pavir.1NG382500, Pavir.1NG383100, Pavir.1NG383200, Pavir.1NG383400, Pavir.1NG383500, Pavir.1NG385400, Pavir.1NG385800, Pavir.1NG386200, Pavir.1NG386500, Pavir.1NG386700, Pavir.1NG386800,
Pavir.1NG387300, Pavir.1NG387400, Pavir.1NG388300, Pavir.1NG390800, Pavir.1NG391400, Pavir.1NG392700, Pavir.1NG394000, Pavir.1NG394300, Pavir.1NG394700, Pavir.1NG394800, Pavir.1NG395200, Pavir.1NG395500, Pavir.1NG396900, Pavir.1NG397900, Pavir.1NG398000, Pavir.1NG398200, Pavir.1NG399000, Pavir.1NG399500, Pavir.1NG401000, Pavir.1NG401100, Pavir.1NG402400, Pavir.1NG404400, Pavir.1NG404600, Pavir.1NG404700, Pavir.1NG404800,
Pavir.1NG404900, Pavir.1NG405300, Pavir.1NG408800, Pavir.1NG409100, Pavir.1NG411300, Pavir.1NG411500, Pavir.1NG413100, Pavir.1NG413300, Pavir.1NG413400, Pavir.1NG415700, Pavir.1NG416600, Pavir.1NG417300, Pavir.1NG417400, Pavir.1NG417600, Pavir.1NG419600, Pavir.1NG420000, Pavir.1NG421500, Pavir.1NG421600, Pavir.1NG422500, Pavir.1NG422600, Pavir.1NG424000, Pavir.1NG424500, Pavir.1NG424600, Pavir.1NG424700, Pavir.1NG425300,
Pavir.1NG426400, Pavir.1NG427400, Pavir.1NG427800, Pavir.1NG428000, Pavir.1NG428100, Pavir.1NG430300, Pavir.1NG430600, Pavir.1NG430800, Pavir.1NG431200, Pavir.1NG431600, Pavir.1NG432600, Pavir.1NG434100, Pavir.1NG434300, Pavir.1NG435200, Pavir.1NG435400, Pavir.1NG435800, Pavir.1NG436900, Pavir.1NG437000, Pavir.1NG438100, Pavir.1NG438800, Pavir.1NG439100, Pavir.1NG439300, Pavir.1NG439600, Pavir.1NG439700, Pavir.1NG440700,
Pavir.1NG440800, Pavir.1NG441400, Pavir.1NG442600, Pavir.1NG442900, Pavir.1NG444300, Pavir.1NG444700, Pavir.1NG444900, Pavir.1NG445300, Pavir.1NG446300, Pavir.1NG446600, Pavir.1NG447700, Pavir.1NG448000, Pavir.1NG448400, Pavir.1NG448800, Pavir.1NG449100, Pavir.1NG449600, Pavir.1NG450200, Pavir.1NG450800, Pavir.1NG451100, Pavir.1NG451300, Pavir.1NG451900, Pavir.1NG454000, Pavir.1NG454700, Pavir.1NG455000, Pavir.1NG456100,
Pavir.1NG456500, Pavir.1NG457500, Pavir.1NG457700, Pavir.1NG457900, Pavir.1NG458800, Pavir.1NG459400, Pavir.1NG460000, Pavir.1NG460300, Pavir.1NG460600, Pavir.1NG460800, Pavir.1NG461000, Pavir.1NG461300, Pavir.1NG461800, Pavir.1NG462900, Pavir.1NG463600, Pavir.1NG464700, Pavir.1NG467000, Pavir.1NG467100, Pavir.1NG467200, Pavir.1NG467500, Pavir.1NG468000, Pavir.1NG468300, Pavir.1NG469000, Pavir.1NG471100, Pavir.1NG471400,
Pavir.1NG471500, Pavir.1NG472800, Pavir.1NG473400, Pavir.1NG473900, Pavir.1NG474000, Pavir.1NG474100, Pavir.1NG474200, Pavir.1NG474700, Pavir.1NG475000, Pavir.1NG476000, Pavir.1NG476300, Pavir.1NG477000, Pavir.1NG477300, Pavir.1NG477700, Pavir.1NG477800, Pavir.1NG479100, Pavir.1NG479200, Pavir.1NG479300, Pavir.1NG480400, Pavir.1NG482300, Pavir.1NG484300, Pavir.1NG484500, Pavir.1NG486000, Pavir.1NG486600, Pavir.1NG486700,
Pavir.1NG487000, Pavir.1NG488400, Pavir.1NG489300, Pavir.1NG489400, Pavir.1NG489500, Pavir.1NG489900, Pavir.1NG491500, Pavir.1NG493300, Pavir.1NG497900, Pavir.1NG498000, Pavir.1NG499200, Pavir.1NG500700, Pavir.1NG501400, Pavir.1NG501500, Pavir.1NG501600, Pavir.1NG502300, Pavir.1NG502500, Pavir.1NG502900, Pavir.1NG503700, Pavir.1NG503800, Pavir.1NG504000, Pavir.1NG505800, Pavir.1NG506100, Pavir.1NG506300, Pavir.1NG508200,
Pavir.1NG508500, Pavir.1NG508600, Pavir.1NG509500, Pavir.1NG510400, Pavir.1NG510600, Pavir.1NG510700, Pavir.1NG510900, Pavir.1NG511100, Pavir.1NG511700, Pavir.1NG512200, Pavir.1NG512400, Pavir.1NG512600, Pavir.1NG513300, Pavir.1NG513600, Pavir.1NG513700, Pavir.1NG513800, Pavir.1NG514300, Pavir.1NG514900, Pavir.1NG515300, Pavir.1NG515600, Pavir.1NG516000, Pavir.1NG516400, Pavir.1NG516600, Pavir.1NG516800, Pavir.1NG518300,
Pavir.1NG518700, Pavir.1NG520200, Pavir.1NG520800, Pavir.1NG521000, Pavir.1NG521700, Pavir.1NG521800, Pavir.1NG522100, Pavir.1NG522500, Pavir.1NG522800, Pavir.1NG523000, Pavir.1NG523400, Pavir.1NG523900, Pavir.1NG524600, Pavir.1NG524900, Pavir.1NG527100, Pavir.1NG528000, Pavir.1NG529700, Pavir.1NG530200, Pavir.1NG532400, Pavir.1NG533000, Pavir.1NG533800, Pavir.1NG534100, Pavir.1NG534400, Pavir.1NG535300, Pavir.1NG536000,
Pavir.1NG537900, Pavir.1NG538000, Pavir.1NG538800, Pavir.1NG538900, Pavir.1NG541400, Pavir.1NG541500, Pavir.1NG541800, Pavir.1NG542500, Pavir.1NG542600, Pavir.1NG543700, Pavir.1NG543900, Pavir.1NG544000, Pavir.1NG544200, Pavir.1NG544600, Pavir.1NG545100, Pavir.1NG545500, Pavir.1NG546600, Pavir.1NG547100, Pavir.1NG547300, Pavir.1NG548100, Pavir.1NG549500, Pavir.1NG550300, Pavir.1NG551100, Pavir.1NG551200, Pavir.1NG551400,
Pavir.1NG551700, Pavir.1NG552000, Pavir.1NG552300, Pavir.1NG553500, Pavir.1NG553700, Pavir.1NG554400, Pavir.1NG554500, Pavir.1NG554600, Pavir.1NG554900, Pavir.1NG555000, Pavir.1NG555400, Pavir.1NG556100, Pavir.1NG556600, Pavir.1NG556700, Pavir.1NG557400, Pavir.1NG558100, Pavir.1NG558200, Pavir.1NG558500, Pavir.1NG558900, Pavir.1NG559500, Pavir.1NG559800, Pavir.1NG559900, Pavir.1NG560200, Pavir.1NG560300, Pavir.1NG560700,
Pavir.1NG561000, Pavir.1NG561400, Pavir.1NG561600, Pavir.1NG561800, Pavir.1NG562900, Pavir.1NG563000, Pavir.1NG565000, Pavir.1NG565300, Pavir.1NG565400, Pavir.2KG000900, Pavir.2KG001000, Pavir.2KG003300, Pavir.2KG003400, Pavir.2KG003600, Pavir.2KG005600, Pavir.2KG005700, Pavir.2KG006400, Pavir.2KG007500, Pavir.2KG008600, Pavir.2KG011300, Pavir.2KG011700, Pavir.2KG011800, Pavir.2KG011900, Pavir.2KG012900, Pavir.2KG013100,
Pavir.2KG015800, Pavir.2KG016500, Pavir.2KG018100, Pavir.2KG019000, Pavir.2KG019300, Pavir.2KG019900, Pavir.2KG020400, Pavir.2KG020500, Pavir.2KG020800, Pavir.2KG020900, Pavir.2KG023100, Pavir.2KG023200, Pavir.2KG023400, Pavir.2KG023600, Pavir.2KG023800, Pavir.2KG024200, Pavir.2KG025200, Pavir.2KG025900, Pavir.2KG026000, Pavir.2KG028300, Pavir.2KG029600, Pavir.2KG031200, Pavir.2KG033200, Pavir.2KG034400, Pavir.2KG035900,
Pavir.2KG037200, Pavir.2KG037400, Pavir.2KG037500, Pavir.2KG038000, Pavir.2KG038300, Pavir.2KG039200, Pavir.2KG040100, Pavir.2KG040200, Pavir.2KG040800, Pavir.2KG041000, Pavir.2KG041800, Pavir.2KG042800, Pavir.2KG043800, Pavir.2KG044300, Pavir.2KG045800, Pavir.2KG046100, Pavir.2KG046500, Pavir.2KG047100, Pavir.2KG047200, Pavir.2KG049000, Pavir.2KG049900, Pavir.2KG050400, Pavir.2KG051100, Pavir.2KG051800, Pavir.2KG052600,
Pavir.2KG053200, Pavir.2KG054100, Pavir.2KG054200, Pavir.2KG054400, Pavir.2KG054800, Pavir.2KG055000, Pavir.2KG055500, Pavir.2KG055700, Pavir.2KG056000, Pavir.2KG056200, Pavir.2KG056300, Pavir.2KG056900, Pavir.2KG057100, Pavir.2KG057900, Pavir.2KG058700, Pavir.2KG059000, Pavir.2KG059600, Pavir.2KG059800, Pavir.2KG059900, Pavir.2KG060700, Pavir.2KG060800, Pavir.2KG061200, Pavir.2KG062400, Pavir.2KG062600, Pavir.2KG063300,
Pavir.2KG063400, Pavir.2KG064000, Pavir.2KG064800, Pavir.2KG064900, Pavir.2KG065300, Pavir.2KG065600, Pavir.2KG066100, Pavir.2KG066400, Pavir.2KG066700, Pavir.2KG067300, Pavir.2KG067700, Pavir.2KG068000, Pavir.2KG068400, Pavir.2KG069100, Pavir.2KG071000, Pavir.2KG071100, Pavir.2KG071200, Pavir.2KG071300, Pavir.2KG071600, Pavir.2KG071700, Pavir.2KG071800, Pavir.2KG072400, Pavir.2KG073100, Pavir.2KG073600, Pavir.2KG073800,
Pavir.2KG073900, Pavir.2KG074000, Pavir.2KG074300, Pavir.2KG074600, Pavir.2KG074800, Pavir.2KG075900, Pavir.2KG076400, Pavir.2KG077200, Pavir.2KG077900, Pavir.2KG078700, Pavir.2KG079000, Pavir.2KG081800, Pavir.2KG082100, Pavir.2KG082600, Pavir.2KG082700, Pavir.2KG082800, Pavir.2KG083200, Pavir.2KG084000, Pavir.2KG084300, Pavir.2KG085000, Pavir.2KG085500, Pavir.2KG085700, Pavir.2KG085900, Pavir.2KG087300, Pavir.2KG087500,
Pavir.2KG087800, Pavir.2KG087900, Pavir.2KG088700, Pavir.2KG089200, Pavir.2KG091500, Pavir.2KG092200, Pavir.2KG092700, Pavir.2KG093100, Pavir.2KG093400, Pavir.2KG094500, Pavir.2KG095000, Pavir.2KG096900, Pavir.2KG097000, Pavir.2KG097100, Pavir.2KG098400, Pavir.2KG098600, Pavir.2KG098700, Pavir.2KG100100, Pavir.2KG100900, Pavir.2KG101200, Pavir.2KG101300, Pavir.2KG101800, Pavir.2KG101900, Pavir.2KG102600, Pavir.2KG103000,
Pavir.2KG103400, Pavir.2KG105000, Pavir.2KG106800, Pavir.2KG107600, Pavir.2KG107800, Pavir.2KG108000, Pavir.2KG108100, Pavir.2KG108200, Pavir.2KG108300, Pavir.2KG108900, Pavir.2KG109000, Pavir.2KG109200, Pavir.2KG109400, Pavir.2KG109500, Pavir.2KG109800, Pavir.2KG109900, Pavir.2KG110600, Pavir.2KG110900, Pavir.2KG111800, Pavir.2KG111900, Pavir.2KG112100, Pavir.2KG113300, Pavir.2KG114300, Pavir.2KG115000, Pavir.2KG115100,
Pavir.2KG116300, Pavir.2KG116400, Pavir.2KG117300, Pavir.2KG117800, Pavir.2KG117900, Pavir.2KG118300, Pavir.2KG118600, Pavir.2KG118800, Pavir.2KG121200, Pavir.2KG121500, Pavir.2KG122400, Pavir.2KG122500, Pavir.2KG122700, Pavir.2KG123200, Pavir.2KG123300, Pavir.2KG123400, Pavir.2KG124200, Pavir.2KG124500, Pavir.2KG124800, Pavir.2KG125000, Pavir.2KG125400, Pavir.2KG125600, Pavir.2KG125700, Pavir.2KG126000, Pavir.2KG127000,
Pavir.2KG127700, Pavir.2KG127800, Pavir.2KG128000, Pavir.2KG128900, Pavir.2KG131200, Pavir.2KG131300, Pavir.2KG132000, Pavir.2KG132200, Pavir.2KG133700, Pavir.2KG133800, Pavir.2KG134100, Pavir.2KG134300, Pavir.2KG134700, Pavir.2KG135100, Pavir.2KG135400, Pavir.2KG135500, Pavir.2KG135800, Pavir.2KG136000, Pavir.2KG136400, Pavir.2KG136900, Pavir.2KG137000, Pavir.2KG137500, Pavir.2KG138100, Pavir.2KG138300, Pavir.2KG138900,
Pavir.2KG139200, Pavir.2KG139700, Pavir.2KG139900, Pavir.2KG140000, Pavir.2KG140200, Pavir.2KG140600, Pavir.2KG141000, Pavir.2KG142600, Pavir.2KG143300, Pavir.2KG144100, Pavir.2KG145100, Pavir.2KG145400, Pavir.2KG145500, Pavir.2KG146400, Pavir.2KG147600, Pavir.2KG148400, Pavir.2KG149100, Pavir.2KG150700, Pavir.2KG152700, Pavir.2KG152900, Pavir.2KG153800, Pavir.2KG153900, Pavir.2KG154000, Pavir.2KG154100, Pavir.2KG154200,
Pavir.2KG154900, Pavir.2KG155400, Pavir.2KG155600, Pavir.2KG156000, Pavir.2KG156400, Pavir.2KG156600, Pavir.2KG158800, Pavir.2KG158900, Pavir.2KG161100, Pavir.2KG162000, Pavir.2KG162300, Pavir.2KG162800, Pavir.2KG163500, Pavir.2KG164200, Pavir.2KG164500, Pavir.2KG164700, Pavir.2KG165000, Pavir.2KG165500, Pavir.2KG165800, Pavir.2KG167500, Pavir.2KG168600, Pavir.2KG169800, Pavir.2KG169900, Pavir.2KG171200, Pavir.2KG172400,
Pavir.2KG172900, Pavir.2KG173200, Pavir.2KG173800, Pavir.2KG174300, Pavir.2KG174500, Pavir.2KG174900, Pavir.2KG176700, Pavir.2KG176900, Pavir.2KG177800, Pavir.2KG178400, Pavir.2KG178500, Pavir.2KG179800, Pavir.2KG180100, Pavir.2KG180200, Pavir.2KG180400, Pavir.2KG180500, Pavir.2KG180800, Pavir.2KG181100, Pavir.2KG182300, Pavir.2KG185900, Pavir.2KG186000, Pavir.2KG186700, Pavir.2KG189200, Pavir.2KG189700, Pavir.2KG189800,
Pavir.2KG189900, Pavir.2KG190100, Pavir.2KG190500, Pavir.2KG191600, Pavir.2KG192300, Pavir.2KG192400, Pavir.2KG192700, Pavir.2KG193000, Pavir.2KG193300, Pavir.2KG195800, Pavir.2KG196000, Pavir.2KG196900, Pavir.2KG197100, Pavir.2KG197800, Pavir.2KG199400, Pavir.2KG199600, Pavir.2KG199700, Pavir.2KG200400, Pavir.2KG203400, Pavir.2KG204700, Pavir.2KG204900, Pavir.2KG205100, Pavir.2KG206500, Pavir.2KG207900, Pavir.2KG208400,
Pavir.2KG208700, Pavir.2KG209000, Pavir.2KG209900, Pavir.2KG210400, Pavir.2KG210700, Pavir.2KG210800, Pavir.2KG211500, Pavir.2KG211900, Pavir.2KG213800, Pavir.2KG214100, Pavir.2KG214700, Pavir.2KG215100, Pavir.2KG215200, Pavir.2KG215600, Pavir.2KG216900, Pavir.2KG217100, Pavir.2KG217500, Pavir.2KG219400, Pavir.2KG219800, Pavir.2KG219900, Pavir.2KG220000, Pavir.2KG220900, Pavir.2KG222200, Pavir.2KG222400, Pavir.2KG222500,
Pavir.2KG223800, Pavir.2KG225000, Pavir.2KG225700, Pavir.2KG226200, Pavir.2KG227600, Pavir.2KG228000, Pavir.2KG228600, Pavir.2KG228700, Pavir.2KG228900, Pavir.2KG229000, Pavir.2KG229300, Pavir.2KG229400, Pavir.2KG229800, Pavir.2KG230000, Pavir.2KG230200, Pavir.2KG230900, Pavir.2KG231300, Pavir.2KG231400, Pavir.2KG232500, Pavir.2KG234500, Pavir.2KG234600, Pavir.2KG234700, Pavir.2KG234800, Pavir.2KG234900, Pavir.2KG235300,
Pavir.2KG235500, Pavir.2KG237500, Pavir.2KG237700, Pavir.2KG239100, Pavir.2KG239200, Pavir.2KG240100, Pavir.2KG241200, Pavir.2KG242200, Pavir.2KG243100, Pavir.2KG243400, Pavir.2KG243600, Pavir.2KG244000, Pavir.2KG244200, Pavir.2KG245000, Pavir.2KG245100, Pavir.2KG245900, Pavir.2KG246500, Pavir.2KG247100, Pavir.2KG247300, Pavir.2KG248800, Pavir.2KG248900, Pavir.2KG249300, Pavir.2KG249500, Pavir.2KG250100, Pavir.2KG250700,
Pavir.2KG250800, Pavir.2KG251500, Pavir.2KG254400, Pavir.2KG256400, Pavir.2KG256700, Pavir.2KG256800, Pavir.2KG257200, Pavir.2KG257700, Pavir.2KG257800, Pavir.2KG257900, Pavir.2KG258600, Pavir.2KG259700, Pavir.2KG260100, Pavir.2KG260200, Pavir.2KG260900, Pavir.2KG261100, Pavir.2KG262000, Pavir.2KG262500, Pavir.2KG263200, Pavir.2KG263300, Pavir.2KG263400, Pavir.2KG264600, Pavir.2KG265000, Pavir.2KG265900, Pavir.2KG266100,
Pavir.2KG268700, Pavir.2KG268900, Pavir.2KG269300, Pavir.2KG269400, Pavir.2KG269700, Pavir.2KG270500, Pavir.2KG272300, Pavir.2KG272700, Pavir.2KG273000, Pavir.2KG273200, Pavir.2KG273400, Pavir.2KG276100, Pavir.2KG276200, Pavir.2KG276300, Pavir.2KG277100, Pavir.2KG277200, Pavir.2KG278900, Pavir.2KG279000, Pavir.2KG279300, Pavir.2KG279700, Pavir.2KG280800, Pavir.2KG281800, Pavir.2KG281900, Pavir.2KG282500, Pavir.2KG283500,
Pavir.2KG284100, Pavir.2KG284700, Pavir.2KG286400, Pavir.2KG286600, Pavir.2KG286800, Pavir.2KG288000, Pavir.2KG288900, Pavir.2KG289000, Pavir.2KG289100, Pavir.2KG289600, Pavir.2KG290600, Pavir.2KG292100, Pavir.2KG293400, Pavir.2KG294800, Pavir.2KG296600, Pavir.2KG296900, Pavir.2KG297000, Pavir.2KG297300, Pavir.2KG298100, Pavir.2KG298200, Pavir.2KG298800, Pavir.2KG299100, Pavir.2KG299500, Pavir.2KG300500, Pavir.2KG301600,
Pavir.2KG302000, Pavir.2KG302100, Pavir.2KG302900, Pavir.2KG303900, Pavir.2KG304000, Pavir.2KG304400, Pavir.2KG304900, Pavir.2KG305300, Pavir.2KG306300, Pavir.2KG306400, Pavir.2KG307600, Pavir.2KG307700, Pavir.2KG309300, Pavir.2KG309500, Pavir.2KG310300, Pavir.2KG310400, Pavir.2KG310500, Pavir.2KG311600, Pavir.2KG312300, Pavir.2KG313700, Pavir.2KG314200, Pavir.2KG315400, Pavir.2KG315500, Pavir.2KG315700, Pavir.2KG316000,
Pavir.2KG316400, Pavir.2KG317800, Pavir.2KG319000, Pavir.2KG319200, Pavir.2KG319400, Pavir.2KG321500, Pavir.2KG323500, Pavir.2KG324700, Pavir.2KG325700, Pavir.2KG327500, Pavir.2KG327800, Pavir.2KG329700, Pavir.2KG330200, Pavir.2KG330900, Pavir.2KG331600, Pavir.2KG331800, Pavir.2KG332900, Pavir.2KG333500, Pavir.2KG333600, Pavir.2KG335000, Pavir.2KG335100, Pavir.2KG335200, Pavir.2KG335400, Pavir.2KG335700, Pavir.2KG336400,
Pavir.2KG336500, Pavir.2KG337000, Pavir.2KG337100, Pavir.2KG337500, Pavir.2KG337700, Pavir.2KG337900, Pavir.2KG338000, Pavir.2KG338100, Pavir.2KG339000, Pavir.2KG339600, Pavir.2KG341200, Pavir.2KG341800, Pavir.2KG342000, Pavir.2KG345200, Pavir.2KG346600, Pavir.2KG347100, Pavir.2KG347400, Pavir.2KG348100, Pavir.2KG348200, Pavir.2KG348400, Pavir.2KG348700, Pavir.2KG349100, Pavir.2KG349500, Pavir.2KG350000, Pavir.2KG350300,
Pavir.2KG350700, Pavir.2KG351100, Pavir.2KG351300, Pavir.2KG351800, Pavir.2KG352200, Pavir.2KG352400, Pavir.2KG353400, Pavir.2KG354200, Pavir.2KG355500, Pavir.2KG356400, Pavir.2KG356600, Pavir.2KG356900, Pavir.2KG357000, Pavir.2KG357500, Pavir.2KG358800, Pavir.2KG359600, Pavir.2KG360600, Pavir.2KG360800, Pavir.2KG361500, Pavir.2KG362400, Pavir.2KG362900, Pavir.2KG363300, Pavir.2KG363800, Pavir.2KG364500, Pavir.2KG364700,
Pavir.2KG365100, Pavir.2KG365300, Pavir.2KG365900, Pavir.2KG366700, Pavir.2KG367500, Pavir.2KG368500, Pavir.2KG368900, Pavir.2KG370100, Pavir.2KG374700, Pavir.2KG376600, Pavir.2KG376800, Pavir.2KG379000, Pavir.2KG379500, Pavir.2KG379800, Pavir.2KG380700, Pavir.2KG380900, Pavir.2KG381800, Pavir.2KG382600, Pavir.2KG382700, Pavir.2KG383300, Pavir.2KG383400, Pavir.2KG383500, Pavir.2KG385100, Pavir.2KG385700, Pavir.2KG386300,
Pavir.2KG386500, Pavir.2KG386600, Pavir.2KG387100, Pavir.2KG389500, Pavir.2KG389600, Pavir.2KG390900, Pavir.2KG391600, Pavir.2KG392400, Pavir.2KG392900, Pavir.2KG393700, Pavir.2KG395800, Pavir.2KG396100, Pavir.2KG397900, Pavir.2KG399700, Pavir.2KG400600, Pavir.2KG401200, Pavir.2KG401400, Pavir.2KG402300, Pavir.2KG402500, Pavir.2KG402800, Pavir.2KG403400, Pavir.2KG404000, Pavir.2KG404900, Pavir.2KG405300, Pavir.2KG405700,
Pavir.2KG406500, Pavir.2KG406800, Pavir.2KG407400, Pavir.2KG408100, Pavir.2KG408500, Pavir.2KG408600, Pavir.2KG408700, Pavir.2KG409000, Pavir.2KG409400, Pavir.2KG409500, Pavir.2KG410200, Pavir.2KG411600, Pavir.2KG411800, Pavir.2KG412100, Pavir.2KG413200, Pavir.2KG413400, Pavir.2KG413700, Pavir.2KG414800, Pavir.2KG414900, Pavir.2KG415900, Pavir.2KG416300, Pavir.2KG417000, Pavir.2KG417400, Pavir.2KG418600, Pavir.2KG418800,
Pavir.2KG419000, Pavir.2KG420300, Pavir.2KG420900, Pavir.2KG421400, Pavir.2KG421600, Pavir.2KG421800, Pavir.2KG422900, Pavir.2KG423000, Pavir.2KG423300, Pavir.2KG423600, Pavir.2KG423800, Pavir.2KG424800, Pavir.2KG427100, Pavir.2KG428800, Pavir.2KG429300, Pavir.2KG430200, Pavir.2KG430300, Pavir.2KG431700, Pavir.2KG431900, Pavir.2KG433000, Pavir.2KG433200, Pavir.2KG433300, Pavir.2KG434100, Pavir.2KG434600, Pavir.2KG436900,
Pavir.2KG437000, Pavir.2KG437100, Pavir.2KG437300, Pavir.2KG437400, Pavir.2KG439900, Pavir.2KG441500, Pavir.2KG441800, Pavir.2KG441900, Pavir.2KG443000, Pavir.2KG443400, Pavir.2KG444100, Pavir.2KG445200, Pavir.2KG445300, Pavir.2KG445400, Pavir.2KG445800, Pavir.2KG447500, Pavir.2KG448100, Pavir.2KG448200, Pavir.2KG448300, Pavir.2KG448500, Pavir.2KG448800, Pavir.2KG450300, Pavir.2KG450700, Pavir.2KG450900, Pavir.2KG451100,
Pavir.2KG451200, Pavir.2KG451800, Pavir.2KG452500, Pavir.2KG452800, Pavir.2KG452900, Pavir.2KG453000, Pavir.2KG453400, Pavir.2KG453900, Pavir.2KG454500, Pavir.2KG454600, Pavir.2KG454800, Pavir.2KG455700, Pavir.2KG456300, Pavir.2KG457600, Pavir.2KG458100, Pavir.2KG459800, Pavir.2KG460200, Pavir.2KG460500, Pavir.2KG460600, Pavir.2KG461300, Pavir.2KG461400, Pavir.2KG462400, Pavir.2KG462500, Pavir.2KG463200, Pavir.2KG463500,
Pavir.2KG464400, Pavir.2KG464600, Pavir.2KG465500, Pavir.2KG465600, Pavir.2KG466400, Pavir.2KG466500, Pavir.2KG467400, Pavir.2KG468000, Pavir.2KG468100, Pavir.2KG469100, Pavir.2KG469200, Pavir.2KG469500, Pavir.2KG471200, Pavir.2KG471800, Pavir.2KG472200, Pavir.2KG472400, Pavir.2KG472700, Pavir.2KG473000, Pavir.2KG473200, Pavir.2KG475000, Pavir.2KG475300, Pavir.2KG476100, Pavir.2KG476300, Pavir.2KG476500, Pavir.2KG476800,
Pavir.2KG477100, Pavir.2KG477200, Pavir.2KG477400, Pavir.2KG478600, Pavir.2KG479000, Pavir.2KG479300, Pavir.2KG479400, Pavir.2KG480000, Pavir.2KG480800, Pavir.2KG481800, Pavir.2KG482200, Pavir.2KG483000, Pavir.2KG483100, Pavir.2KG483800, Pavir.2KG484100, Pavir.2KG484800, Pavir.2KG485200, Pavir.2KG485700, Pavir.2KG486400, Pavir.2KG486900, Pavir.2KG487900, Pavir.2KG488300, Pavir.2KG488700, Pavir.2KG489000, Pavir.2KG489100,
Pavir.2KG489500, Pavir.2KG491300, Pavir.2KG491400, Pavir.2KG493100, Pavir.2KG494000, Pavir.2KG494100, Pavir.2KG494400, Pavir.2KG494900, Pavir.2KG495500, Pavir.2KG495700, Pavir.2KG496400, Pavir.2KG497100, Pavir.2KG497500, Pavir.2KG498500, Pavir.2KG498600, Pavir.2KG498800, Pavir.2KG499100, Pavir.2KG499500, Pavir.2KG500300, Pavir.2KG500400, Pavir.2KG501000, Pavir.2KG501100, Pavir.2KG501500, Pavir.2KG501600, Pavir.2KG501700,
Pavir.2KG502200, Pavir.2KG503000, Pavir.2KG504200, Pavir.2KG504300, Pavir.2KG504900, Pavir.2KG505000, Pavir.2KG505300, Pavir.2KG505700, Pavir.2KG507000, Pavir.2KG507600, Pavir.2KG508900, Pavir.2KG509500, Pavir.2KG509800, Pavir.2KG510900, Pavir.2KG511000, Pavir.2KG511500, Pavir.2KG511700, Pavir.2KG512000, Pavir.2KG512600, Pavir.2KG513800, Pavir.2KG514100, Pavir.2KG515300, Pavir.2KG515700, Pavir.2KG515900, Pavir.2KG516000,
Pavir.2KG516200, Pavir.2KG517000, Pavir.2KG517300, Pavir.2KG517400, Pavir.2KG518700, Pavir.2KG518900, Pavir.2KG519000, Pavir.2KG521600, Pavir.2KG523000, Pavir.2KG523100, Pavir.2KG523800, Pavir.2KG523900, Pavir.2KG524400, Pavir.2KG524600, Pavir.2KG524800, Pavir.2KG524900, Pavir.2KG526100, Pavir.2KG526900, Pavir.2KG527000, Pavir.2KG527200, Pavir.2KG528200, Pavir.2KG530500, Pavir.2KG530600, Pavir.2KG530700, Pavir.2KG531300,
Pavir.2KG532100, Pavir.2KG532300, Pavir.2KG534100, Pavir.2KG534600, Pavir.2KG534700, Pavir.2KG534800, Pavir.2KG535200, Pavir.2KG535700, Pavir.2KG536000, Pavir.2KG536100, Pavir.2KG537200, Pavir.2KG537500, Pavir.2KG539400, Pavir.2KG539800, Pavir.2KG540300, Pavir.2KG540500, Pavir.2KG541400, Pavir.2KG541500, Pavir.2KG541700, Pavir.2KG542800, Pavir.2KG543400, Pavir.2KG543600, Pavir.2KG543700, Pavir.2KG544000, Pavir.2KG544300,
Pavir.2KG544400, Pavir.2KG546300, Pavir.2KG546800, Pavir.2KG547500, Pavir.2KG549100, Pavir.2KG549200, Pavir.2KG549300, Pavir.2KG549400, Pavir.2KG550700, Pavir.2KG551500, Pavir.2KG552100, Pavir.2KG552200, Pavir.2KG552600, Pavir.2KG553100, Pavir.2KG553400, Pavir.2KG553700, Pavir.2KG554000, Pavir.2KG554600, Pavir.2KG555100, Pavir.2KG555200, Pavir.2KG555600, Pavir.2KG557100, Pavir.2KG557200, Pavir.2KG557500, Pavir.2KG557800,
Pavir.2KG558100, Pavir.2KG558300, Pavir.2KG559000, Pavir.2KG559100, Pavir.2KG559200, Pavir.2KG559300, Pavir.2KG559600, Pavir.2KG559800, Pavir.2KG560100, Pavir.2KG560200, Pavir.2KG563000, Pavir.2KG563100, Pavir.2KG563300, Pavir.2KG566000, Pavir.2KG566100, Pavir.2KG566400, Pavir.2KG566600, Pavir.2KG566700, Pavir.2KG568300, Pavir.2KG569100, Pavir.2KG570100, Pavir.2KG570900, Pavir.2KG571000, Pavir.2KG571700, Pavir.2KG572100,
Pavir.2KG572200, Pavir.2KG572500, Pavir.2KG572600, Pavir.2KG574000, Pavir.2KG574300, Pavir.2KG574500, Pavir.2KG574600, Pavir.2KG574900, Pavir.2KG575000, Pavir.2KG575100, Pavir.2KG575200, Pavir.2KG575500, Pavir.2KG576700, Pavir.2KG577800, Pavir.2KG578200, Pavir.2KG578900, Pavir.2KG579000, Pavir.2KG579100, Pavir.2KG579800, Pavir.2KG579900, Pavir.2KG580000, Pavir.2KG580900, Pavir.2KG581200, Pavir.2KG581700, Pavir.2KG581800,
Pavir.2KG582900, Pavir.2KG583900, Pavir.2KG585900, Pavir.2KG586000, Pavir.2KG587000, Pavir.2KG587600, Pavir.2KG587800, Pavir.2KG588400, Pavir.2KG590300, Pavir.2KG591000, Pavir.2KG591300, Pavir.2KG592500, Pavir.2KG593900, Pavir.2KG594000, Pavir.2KG594300, Pavir.2KG594400, Pavir.2KG594600, Pavir.2KG595600, Pavir.2KG596500, Pavir.2NG000600, Pavir.2NG002000, Pavir.2NG002300, Pavir.2NG002500, Pavir.2NG002600, Pavir.2NG003200,
Pavir.2NG003600, Pavir.2NG004400, Pavir.2NG005100, Pavir.2NG006600, Pavir.2NG006800, Pavir.2NG008000, Pavir.2NG008300, Pavir.2NG008500, Pavir.2NG010000, Pavir.2NG010100, Pavir.2NG010800, Pavir.2NG011100, Pavir.2NG011700, Pavir.2NG012100, Pavir.2NG013500, Pavir.2NG014700, Pavir.2NG015800, Pavir.2NG016800, Pavir.2NG017100, Pavir.2NG017300, Pavir.2NG019300, Pavir.2NG020600, Pavir.2NG020900, Pavir.2NG021100, Pavir.2NG021300,
Pavir.2NG022600, Pavir.2NG022700, Pavir.2NG024100, Pavir.2NG024200, Pavir.2NG026600, Pavir.2NG026900, Pavir.2NG027000, Pavir.2NG028600, Pavir.2NG029600, Pavir.2NG030200, Pavir.2NG031800, Pavir.2NG032500, Pavir.2NG033400, Pavir.2NG033500, Pavir.2NG033600, Pavir.2NG033700, Pavir.2NG034100, Pavir.2NG034300, Pavir.2NG034500, Pavir.2NG034600, Pavir.2NG037000, Pavir.2NG037500, Pavir.2NG039000, Pavir.2NG039100, Pavir.2NG041500,
Pavir.2NG042000, Pavir.2NG042600, Pavir.2NG043000, Pavir.2NG043400, Pavir.2NG043900, Pavir.2NG044500, Pavir.2NG044600, Pavir.2NG045300, Pavir.2NG045700, Pavir.2NG045800, Pavir.2NG046100, Pavir.2NG047100, Pavir.2NG047500, Pavir.2NG048300, Pavir.2NG048500, Pavir.2NG048600, Pavir.2NG049000, Pavir.2NG050500, Pavir.2NG050600, Pavir.2NG050700, Pavir.2NG051500, Pavir.2NG051700, Pavir.2NG052300, Pavir.2NG052400, Pavir.2NG052800,
Pavir.2NG053200, Pavir.2NG054300, Pavir.2NG054800, Pavir.2NG054900, Pavir.2NG055000, Pavir.2NG055200, Pavir.2NG056100, Pavir.2NG059800, Pavir.2NG060000, Pavir.2NG060800, Pavir.2NG061200, Pavir.2NG061300, Pavir.2NG062800, Pavir.2NG063800, Pavir.2NG064000, Pavir.2NG064600, Pavir.2NG065300, Pavir.2NG065600, Pavir.2NG066400, Pavir.2NG067600, Pavir.2NG068700, Pavir.2NG069300, Pavir.2NG069500, Pavir.2NG069600, Pavir.2NG069900,
Pavir.2NG070300, Pavir.2NG070500, Pavir.2NG070600, Pavir.2NG070900, Pavir.2NG071900, Pavir.2NG072300, Pavir.2NG073300, Pavir.2NG074000, Pavir.2NG074100, Pavir.2NG074400, Pavir.2NG074600, Pavir.2NG074700, Pavir.2NG075000, Pavir.2NG075100, Pavir.2NG075300, Pavir.2NG075400, Pavir.2NG075900, Pavir.2NG076200, Pavir.2NG076300, Pavir.2NG076400, Pavir.2NG077300, Pavir.2NG078200, Pavir.2NG078700, Pavir.2NG078800, Pavir.2NG079400,
Pavir.2NG079500, Pavir.2NG079700, Pavir.2NG080600, Pavir.2NG081400, Pavir.2NG082000, Pavir.2NG084300, Pavir.2NG084500, Pavir.2NG085500, Pavir.2NG085700, Pavir.2NG086000, Pavir.2NG087900, Pavir.2NG088500, Pavir.2NG089300, Pavir.2NG089600, Pavir.2NG089800, Pavir.2NG090600, Pavir.2NG090800, Pavir.2NG092500, Pavir.2NG092700, Pavir.2NG092900, Pavir.2NG093200, Pavir.2NG093600, Pavir.2NG093700, Pavir.2NG094000, Pavir.2NG094200
